MapMan bin: RNA biosynthesis > transcriptional regulation > transcription factor (SBP)
Species: Oryza sativa Kitaake
Database: MapMan bin assignment (PLAZA 5.0)
Identifier: 15.5.18
Parent bin: RNA biosynthesis > transcriptional regulation

Genes assigned to this bin (19):
OsKitaake06g243400, OsKitaake04g291700, OsKitaake07g154900, OsKitaake09g147400, OsKitaake08g207700, OsKitaake01g451900, OsKitaake08g225400, OsKitaake02g060600, OsKitaake06g239403, OsKitaake11g140000, OsKitaake01g133500, OsKitaake09g157800, OsKitaake06g272800, OsKitaake02g032300, OsKitaake04g217300, OsKitaake05g158600, OsKitaake02g058400, OsKitaake03g403300, OsKitaake08g211100
